Lelliottia_amnigena_S4_bc4_testmultiplegenomes (TheMEMOLab/SalmonMicrobialGenomeAtlas_SMGA): Galactose metabolism
Organism: Lelliottia amnigena
18 reactions and 20 genes.
The model file names no subsystems; reactions are grouped by the subsystem or pathway that their identifiers have in BiGG, VMH, KEGG or MetaCyc, so a group may be only a fragment of its pathway.

1. UDP glucose 4 epimerase, EC 5.1.3.2
   UDPglucose ⇌ UDPgalactose  (cytosol)
   Genes: Lelliottia_amnigena_S4_bc4__testmultiplegenomes.RAST.CDS.4512 or Lelliottia_amnigena_S4_bc4__testmultiplegenomes.RAST.CDS.3664

2. UDP glucose alpha D galactose 1 phosphate uridylyltransferase, EC 2.7.7.12
   UDPglucose + Alpha-D-Galactose 1-phosphate ⇌ D-Glucose 1-phosphate + UDPgalactose  (cytosol)
   Genes: Lelliottia_amnigena_S4_bc4__testmultiplegenomes.RAST.CDS.3663

3. D Galactonate hydro lyase, EC 4.2.1.6
   D-Galactonate → H2O + 2-Dehydro-3-deoxy-D-galactonate  (cytosol)
   Genes: Lelliottia_amnigena_S4_bc4__testmultiplegenomes.RAST.CDS.2398

4. ATP 2 dehydro 3 deoxy galactonokinase, EC 2.7.1.178, 2.7.1.58
   ATP + 2-Dehydro-3-deoxy-D-galactonate → H+ + ADP + 2-Dehydro-3-deoxy-D-galactonate 6-phosphate  (cytosol)
   Genes: Lelliottia_amnigena_S4_bc4__testmultiplegenomes.RAST.CDS.2396

5. 2 dehydro 3 deoxy D galactonate 6 phosphate D glyceraldehyde 3 phosphate lyase pyruvate forming, EC 4.1.2.21, 4.1.2.55
   2-Dehydro-3-deoxy-D-galactonate 6-phosphate ⇌ Pyruvate + Glyceraldehyde 3-phosphate  (cytosol)
   Genes: Lelliottia_amnigena_S4_bc4__testmultiplegenomes.RAST.CDS.2397

6. D tagatose 1 6 bisphosphate D glyceraldehyde 3 phosphate lyase glycerone phosphate forming, EC 4.1.2.40
   D-Tagatose 1,6-biphosphate ⇌ Dihydroxyacetone phosphate + Glyceraldehyde 3-phosphate  (cytosol)
   Genes: Lelliottia_amnigena_S4_bc4__testmultiplegenomes.RAST.CDS.1747 or Lelliottia_amnigena_S4_bc4__testmultiplegenomes.RAST.CDS.1753

7. R03634, EC 3.2.1.22
   H2O + Stachyose → D-Galactose + Raffinose  (cytosol)
   Genes: Lelliottia_amnigena_S4_bc4__testmultiplegenomes.RAST.CDS.2302

8. ATP D galactose 1 phosphotransferase, EC 2.7.1.6
   ATP + D-Galactose → H+ + ADP + Alpha-D-Galactose 1-phosphate  (cytosol)
   Genes: Lelliottia_amnigena_S4_bc4__testmultiplegenomes.RAST.CDS.3662

9. UTP alpha D galactose 1 phosphate uridylyltransferase, EC 2.7.7.10
   UTP + Alpha-D-Galactose 1-phosphate → Diphosphate + UDPgalactose  (cytosol)
   Genes: Lelliottia_amnigena_S4_bc4__testmultiplegenomes.RAST.CDS.3663

10. melibiose galactohydrolase, EC 3.2.1.22
   H2O + Melibiose ⇌ D-Glucose + D-Galactose  (cytosol)
   Genes: Lelliottia_amnigena_S4_bc4__testmultiplegenomes.RAST.CDS.2302

11. Raffinose galactohydrolase, EC 3.2.1.22
   H2O + Raffinose → Sucrose + D-Galactose  (cytosol)
   Genes: Lelliottia_amnigena_S4_bc4__testmultiplegenomes.RAST.CDS.2302

12. sucrose glucohydrolase, EC 3.2.1.10, 3.2.1.20, 3.2.1.48
   H2O + Sucrose → D-Glucose + D-Fructose  (cytosol)
   Genes: Lelliottia_amnigena_S4_bc4__testmultiplegenomes.RAST.CDS.4589

13. Raffinose fructohydrolase, EC 3.2.1.26
   H2O + Raffinose → D-Fructose + Melibiose  (cytosol)
   Genes: Lelliottia_amnigena_S4_bc4__testmultiplegenomes.RAST.CDS.17 or Lelliottia_amnigena_S4_bc4__testmultiplegenomes.RAST.CDS.16

14. N acetyl D galactosamine 6 phosphate amidohydrolase, EC 3.5.1.25
   H2O + N Acetyl D galactosamine 6 phosphate C8H16NO9P ⇌ Acetate + D Galactosamine 6 phosphate C6H14NO8P  (cytosol)
   Genes: Lelliottia_amnigena_S4_bc4__testmultiplegenomes.RAST.CDS.3605

15. R08365, EC 5.3.1.-
   H2O + D Galactosamine 6 phosphate C6H14NO8P ⇌ H+ + Ammonium + D-Tagatose 6-phosphate  (cytosol)
   Genes: Lelliottia_amnigena_S4_bc4__testmultiplegenomes.RAST.CDS.1757

16. ATP D tagatose 6 phosphate 1 phosphotransferase, EC 2.7.1.11, 2.7.1.144, 2.7.1.56
   ATP + D-Tagatose 6-phosphate ⇌ H+ + ADP + D-Tagatose 1,6-biphosphate  (cytosol)
   Genes: Lelliottia_amnigena_S4_bc4__testmultiplegenomes.RAST.CDS.2274 or Lelliottia_amnigena_S4_bc4__testmultiplegenomes.RAST.CDS.4141

17. R05549, EC 3.2.1.22
   H2O + Mannotriose (beta-1,4) → D-Galactose + Melibiose  (cytosol)
   Genes: Lelliottia_amnigena_S4_bc4__testmultiplegenomes.RAST.CDS.2302

18. Protein Npai phosphohistidine sugar Npai phosphotransferase, EC 2.7.1.69
   nprsphis + Galactitol ⇌ Galactitol 1-phosphate + phis  (cytosol)
   Genes: Lelliottia_amnigena_S4_bc4__testmultiplegenomes.RAST.CDS.957 or (Lelliottia_amnigena_S4_bc4__testmultiplegenomes.RAST.CDS.2618 or Lelliottia_amnigena_S4_bc4__testmultiplegenomes.RAST.CDS.958)

Genes: Lelliottia_amnigena_S4_bc4__testmultiplegenomes.RAST.CDS.4512, Lelliottia_amnigena_S4_bc4__testmultiplegenomes.RAST.CDS.3664, Lelliottia_amnigena_S4_bc4__testmultiplegenomes.RAST.CDS.3663, Lelliottia_amnigena_S4_bc4__testmultiplegenomes.RAST.CDS.4589, Lelliottia_amnigena_S4_bc4__testmultiplegenomes.RAST.CDS.2397, Lelliottia_amnigena_S4_bc4__testmultiplegenomes.RAST.CDS.1747, Lelliottia_amnigena_S4_bc4__testmultiplegenomes.RAST.CDS.1753, Lelliottia_amnigena_S4_bc4__testmultiplegenomes.RAST.CDS.3662, Lelliottia_amnigena_S4_bc4__testmultiplegenomes.RAST.CDS.2302, Lelliottia_amnigena_S4_bc4__testmultiplegenomes.RAST.CDS.17, Lelliottia_amnigena_S4_bc4__testmultiplegenomes.RAST.CDS.16, Lelliottia_amnigena_S4_bc4__testmultiplegenomes.RAST.CDS.2398, Lelliottia_amnigena_S4_bc4__testmultiplegenomes.RAST.CDS.2274, Lelliottia_amnigena_S4_bc4__testmultiplegenomes.RAST.CDS.4141, Lelliottia_amnigena_S4_bc4__testmultiplegenomes.RAST.CDS.2396, Lelliottia_amnigena_S4_bc4__testmultiplegenomes.RAST.CDS.3605, Lelliottia_amnigena_S4_bc4__testmultiplegenomes.RAST.CDS.957, Lelliottia_amnigena_S4_bc4__testmultiplegenomes.RAST.CDS.2618, Lelliottia_amnigena_S4_bc4__testmultiplegenomes.RAST.CDS.958, Lelliottia_amnigena_S4_bc4__testmultiplegenomes.RAST.CDS.1757